Protein modification > glycosylation > N-linked glycosylation > dolichol-phosphate-linked oligosaccharide precursor assembly
Citrus clementina, MapMan bin assignment (PLAZA 5.0)

Identifier: 18.1.1.4
Parent bin: Protein modification > glycosylation > N-linked glycosylation
Child terms with annotated genes: Protein modification > glycosylation > N-linked glycosylation > dolichol-phosphate-linked oligosaccharide precursor assembly > UDP-N-acetylglucosamine-phosphate transferase (ALG7) (1); Protein modification > glycosylation > N-linked glycosylation > dolichol-phosphate-linked oligosaccharide precursor assembly > alpha-1,3-glucosyltransferase (ALG8) (1); Protein modification > glycosylation > N-linked glycosylation > dolichol-phosphate-linked oligosaccharide precursor assembly > alpha-1,2 glucosyltransferase (ALG10) (1); Protein modification > glycosylation > N-linked glycosylation > dolichol-phosphate-linked oligosaccharide precursor assembly > flippase (RFT1) (1); Protein modification > glycosylation > N-linked glycosylation > dolichol-phosphate-linked oligosaccharide precursor assembly > ALG13-ALG14 UDP-N-acetylglucosamine transferase heterodimer (4); Protein modification > glycosylation > N-linked glycosylation > dolichol-phosphate-linked oligosaccharide precursor assembly > beta-1,4-mannosyl-transferase (ALG1) (1); Protein modification > glycosylation > N-linked glycosylation > dolichol-phosphate-linked oligosaccharide precursor assembly > alpha-1,3/1,6-mannosyltransferase (ALG2) (2); Protein modification > glycosylation > N-linked glycosylation > dolichol-phosphate-linked oligosaccharide precursor assembly > alpha-1,2-mannosyltransferase (ALG11) (1); Protein modification > glycosylation > N-linked glycosylation > dolichol-phosphate-linked oligosaccharide precursor assembly > alpha-1,6 mannosyltransferase (ALG12) (1); Protein modification > glycosylation > N-linked glycosylation > dolichol-phosphate-linked oligosaccharide precursor assembly > alpha-1,3-mannosyltransferase (ALG3) (1); Protein modification > glycosylation > N-linked glycosylation > dolichol-phosphate-linked oligosaccharide precursor assembly > alpha-1,2-mannosyltransferase (ALG9) (1); Protein modification > glycosylation > N-linked glycosylation > dolichol-phosphate-linked oligosaccharide precursor assembly > alpha-1,3-glucosyltransferase (ALG6) (1)

Protein modification > glycosylation > N-linked glycosylation > dolichol-phosphate-linked oligosaccharide precursor assembly > UDP-N-acetylglucosamine-phosphate transferase (ALG7) (1):
LOC18031449

Protein modification > glycosylation > N-linked glycosylation > dolichol-phosphate-linked oligosaccharide precursor assembly > alpha-1,3-glucosyltransferase (ALG8) (1):
- LOC18053501 (probable dolichyl pyrophosphate Glc1Man9GlcNAc2 alpha-1,3-glucosyltransferase)

Protein modification > glycosylation > N-linked glycosylation > dolichol-phosphate-linked oligosaccharide precursor assembly > alpha-1,2 glucosyltransferase (ALG10) (1):
LOC18038767

Protein modification > glycosylation > N-linked glycosylation > dolichol-phosphate-linked oligosaccharide precursor assembly > flippase (RFT1) (1):
- LOC18031359 (protein RFT1 homolog)

Protein modification > glycosylation > N-linked glycosylation > dolichol-phosphate-linked oligosaccharide precursor assembly > ALG13-ALG14 UDP-N-acetylglucosamine transferase heterodimer (4):
LOC18052815, Ciclev10013445m.g, LOC18053259, LOC18040435

Protein modification > glycosylation > N-linked glycosylation > dolichol-phosphate-linked oligosaccharide precursor assembly > beta-1,4-mannosyl-transferase (ALG1) (1):
LOC18040180

Protein modification > glycosylation > N-linked glycosylation > dolichol-phosphate-linked oligosaccharide precursor assembly > alpha-1,3/1,6-mannosyltransferase (ALG2) (2):
- Ciclev10022599m.g
- LOC18048087 (alpha-1,3/1,6-mannosyltransferase ALG2)

Protein modification > glycosylation > N-linked glycosylation > dolichol-phosphate-linked oligosaccharide precursor assembly > alpha-1,2-mannosyltransferase (ALG11) (1):
LOC18045469

Protein modification > glycosylation > N-linked glycosylation > dolichol-phosphate-linked oligosaccharide precursor assembly > alpha-1,6 mannosyltransferase (ALG12) (1):
LOC18048351

Protein modification > glycosylation > N-linked glycosylation > dolichol-phosphate-linked oligosaccharide precursor assembly > alpha-1,3-mannosyltransferase (ALG3) (1):
LOC18049002

Protein modification > glycosylation > N-linked glycosylation > dolichol-phosphate-linked oligosaccharide precursor assembly > alpha-1,2-mannosyltransferase (ALG9) (1):
LOC18050026

Protein modification > glycosylation > N-linked glycosylation > dolichol-phosphate-linked oligosaccharide precursor assembly > alpha-1,3-glucosyltransferase (ALG6) (1):
LOC18037927
